EMBL GEMs Novosphingobium nitrogenifigens DSM 19370: Lysine biosynthesis
Organism: Novosphingobium nitrogenifigens DSM 19370
3 reactions and 2 genes.
The model file names no subsystems; reactions are grouped by the subsystem or pathway that their identifiers have in BiGG, VMH, KEGG or MetaCyc, so a group may be only a fragment of its pathway.

1. L-2,3,4,5-tetrahydrodipicolinate N2-acetyltransferase, EC 2.3.1.89
   Acetyl-CoA + H2O + 2,3,4,5-Tetrahydrodipicolinate => CoA + N-Acetyl-L-2-amino-6-oxopimelate  (cytosol)
   Genes: WP_008068922.1

2. E N-acetyl-L,L-diaminopimelate aminotransferase, EC 2.6.1.-
   L-Glutamate + N-Acetyl-L-2-amino-6-oxopimelate <=> 2-Oxoglutarate + N6-Acetyl-LL-2,6-diaminoheptanedioate  (cytosol)
   Genes: WP_008071775.1

3. N-acetyl-L,L-diaminopimelate deacetylase, EC 3.5.1.47
   H2O + N6-Acetyl-LL-2,6-diaminoheptanedioate <=> LL-2,6-Diaminoheptanedioate + Acetate  (cytosol)

Genes: WP_008071775.1, WP_008068922.1